EMBL GEMs Hymenobacter coccineus CCM 8649: Aromatic Compounds Degradation, B Ketoadipate pathway
Organism: Hymenobacter coccineus CCM 8649
5 reactions and 1 gene.
The model file names no subsystems; reactions are grouped by the subsystem or pathway that their identifiers have in BiGG, VMH, KEGG or MetaCyc, so a group may be only a fragment of its pathway.

1. Dehydroshikimate dehydratase (DHSKDH), EC 4.2.1.118
   3-Dehydroshikimate => H2O + 3,4-Dihydroxybenzoate  (cytosol)

2. Protocatechuate 3 4 dioxygenase (PCADYOX), EC 1.13.11.3
   O2 + 3,4-Dihydroxybenzoate => 2 H+ + Cis,cis-Butadiene-1,2,4-tricarboxylate  (cytosol)

3. MUCCY kt (MUCCY_kt), EC 5.5.1.2
   H+ + Cis,cis-Butadiene-1,2,4-tricarboxylate => 4-Carboxymuconolactone  (cytosol)

4. 4CMLCL kt (4CMLCL_kt), EC 4.1.1.44
   H+ + 4-Carboxymuconolactone => CO2 + 5-Oxo-4,5-dihydrofuran-2-acetate  (cytosol)

5. 3-oxoadipate enol-lactone hydrolase (OXOAEL), EC 3.1.1.24
   H2O + 5-Oxo-4,5-dihydrofuran-2-acetate => H+ + 3-Oxoadipate  (cytosol)
   Genes: WP_070742579.1